3-deoxy-D-manno-octulosonate biosynthesis in Ruminobacter amylophilus

Class: Carbohydrate biosynthesis. Proteins placed by automatic annotation (unreviewed entries).

Sub-pathway: 3-deoxy-D-manno-octulosonate from D-ribulose 5-phosphate
Step 2 of 3: 3-deoxy-8-phosphooctulonate synthase (EC 2.5.1.55). Genes: kdsA (SAMN02910344_02067, A0A662ZJM1)
  D-arabinose 5-phosphate + phosphoenolpyruvate + H2O = 3-deoxy-alpha-D-manno-2-octulosonate-8-phosphate + phosphate [RHEA:14053]
